# Ribosome - Saccoglossus kowalevskii (acorn worm)
KEGG pathway sko03010
Organism: Saccoglossus kowalevskii (acorn worm) (Eukaryotes > Animals > other Deuterostomes > Hemichordates)
Derived from the reference map by orthology, which does not show that the pathway is active here.
Class: Genetic Information Processing > Translation

## Genes
100373621: 28S ribosomal protein S2, mitochondrial-like [K02967]
100369119: 28S ribosomal protein S5, mitochondrial-like [K02988]
100367955: 28S ribosomal protein S6, mitochondrial-like [K02990]
100371260: 28S ribosomal protein S7, mitochondrial-like [K02992]
100378401: 28S ribosomal protein S9, mitochondrial-like [K02996]
100373455: 28S ribosomal protein S10, mitochondrial-like [K02946]
100374344: 28S ribosomal protein S11, mitochondrial-like [K02948]
100378623: 28S ribosomal protein S12, mitochondrial-like [K02950]
100375516: 28S ribosomal protein S14, mitochondrial-like [K02954]
100370326: 28S ribosomal protein S16, mitochondrial-like [K02959]
100366366: 28S ribosomal protein S17, mitochondrial-like [K02961]
102808822: 28S ribosomal protein S18a, mitochondrial-like [K02963]
100370852: 40S ribosomal protein S2-like [K02981]
100376383: 40S ribosomal protein S3-like [K02985]
100376128: 40S ribosomal protein S3a-like [K02984]
100371488: 40S ribosomal protein S4, X isoform-like [K02987]
100371620: 40S ribosomal protein S5-like [K02989]
100367243: 40S ribosomal protein S6-like [K02991]
100366492: 40S ribosomal protein S7-like [K02993]
100368439: 40S ribosomal protein S8-like [K02995]
100371384: 40S ribosomal protein S9-like [K02997]
100377538: 40S ribosomal protein S10-like [K02947]
100375802: 40S ribosomal protein S11-like [K02949]
100376688: 40S ribosomal protein S12-like [K02951]
100370755: 40S ribosomal protein S13-like [K02953]
100374006: 40S ribosomal protein S14-like [K02955]
100377973: 40S ribosomal protein S15-like [K02958]
100368291: 40S ribosomal protein S15Aa-like [K02957]
100367646: 40S ribosomal protein S16-like [K02960]
100371340: 40S ribosomal protein S17-like [K02962]
100378714: 40S ribosomal protein S18-like [K02964]
100376064: 40S ribosomal protein S19-like [K02966]
100372305: 40S ribosomal protein S20-like [K02969]
102807857: 40S ribosomal protein S21-like [K02971]
100376212: 40S ribosomal protein S23-like [K02973]
Rps24 (100370116): 40S ribosomal protein S24 [K02974]
102806319: 40S ribosomal protein S25-like [K02975]
100377082: 40S ribosomal protein S26-like [K02976]
100372815: ubiquitin-40S ribosomal protein S27a-like [K02977]
102810123: ubiquitin-like protein FUBI-like [K02983]
100377753: 40S ribosomal protein SA-like [K02998]
100376286: 39S ribosomal protein L2, mitochondrial-like [K02886]
100371413: 39S ribosomal protein L3, mitochondrial-like [K02906]
100377184: 39S ribosomal protein L12, mitochondrial-like [K02935]
100369562: 39S ribosomal protein L9, mitochondrial-like [K02939]
100371527: 39S ribosomal protein L10, mitochondrial-like [K02864]
100372280: 39S ribosomal protein L11, mitochondrial-like [K02867]
100369451: 39S ribosomal protein L13, mitochondrial-like [K02871]
100371520: 39S ribosomal protein L14, mitochondrial-like [K02874]
100368338: 39S ribosomal protein L15, mitochondrial-like [K02876]
100371437: 39S ribosomal protein L16, mitochondrial-like [K02878]
100375833: 39S ribosomal protein L17, mitochondrial-like [K02879]
100379071: 39S ribosomal protein L18, mitochondrial-like [K02881]
100372869: 39S ribosomal protein L19, mitochondrial-like [K02884]
102806447: 39S ribosomal protein L20, mitochondrial-like [K02887]
100370921: 39S ribosomal protein L21, mitochondrial-like [K02888]
100373677: 39S ribosomal protein L22, mitochondrial-like [K02890]
100375364: 39S ribosomal protein L23, mitochondrial-like [K02892]
100375908: probable 39S ribosomal protein L24, mitochondrial-like [K02895]
100378123: 39S ribosomal protein L27, mitochondrial-like [K02899]
100369880: 39S ribosomal protein L28, mitochondrial-like [K02902]
102809496: 39S ribosomal protein L30, mitochondrial-like [K02907]
100368093: 39S ribosomal protein L32, mitochondrial-like [K02911]
100377367: probable 54S ribosomal protein L34, mitochondrial-like [K02914]
100369912: 39S ribosomal protein L35, mitochondrial-like [K02916]
100374215: 60S ribosomal protein L3-like [K02925]
100373756: 60S ribosomal protein L4-B-like [K02930]
100371777: 60S ribosomal protein L5-like [K02932]
100375353: 60S ribosomal protein L6-like [K02934]
100367525: 60S ribosomal protein L7-like [K02937]
100366813: 60S ribosomal protein L7a-like [K02936]
100368755: 60S ribosomal protein L8-like [K02938]
100367348: 60S ribosomal protein L9-like [K02940]
100376170: 60S ribosomal protein L10-like [K02866]
100378081: 60S ribosomal protein L10a-like [K02865]
100369442: 60S ribosomal protein L11-like [K02868]
100374252: 60S ribosomal protein L12-like [K02870]
100374892: 60S ribosomal protein L13-like [K02873]
100377748: 60S ribosomal protein L13a-like [K02872]
100376648: 60S ribosomal protein L14-like [K02875]
100371985: 60S ribosomal protein L15-like [K02877]
100371572: 60S ribosomal protein L17-like [K02880]
100371712: 60S ribosomal protein L18-like [K02883]
102807797: 60S ribosomal protein L18a-like [K02882]
100377332: 60S ribosomal protein L19-like [K02885]
100372978: 60S ribosomal protein L21-like [K02889]
100372346: 60S ribosomal protein L22-like [K02891]
100376996: 60S ribosomal protein L23-like [K02894]
100378484: 60S ribosomal protein L23a-like [K02893]
100368114: 60S ribosomal protein L24-like [K02896]
102805947: probable ribosome biogenesis protein RLP24-like [K02896]
100377844: 60S ribosomal protein L26-like [K02898]
100373506: 60S ribosomal protein L27-like [K02901]
100372166: 60S ribosomal protein L27a-like [K02900]
102800516: 60S ribosomal protein L28-like [K02903]
100366395: 60S ribosomal protein L30-like [K02908]
102810361: 60S ribosomal protein L31-like [K02910]
100377084: 60S ribosomal protein L32-like [K02912]
100369402: 60S ribosomal protein L34-like [K02915]
100376534: 60S ribosomal protein L35-like [K02918]
100375834: 60S ribosomal protein L35a-like [K02917]
100368594: 60S ribosomal protein L36-like [K02920]
100378054: 60S ribosomal protein L37-like [K02922]
100370098: 60S ribosomal protein L37a-like [K02921]
100376269: ubiquitin-60S ribosomal protein L40-like [K02927]
100379007: 60S ribosomal protein L36a-like [K02929]
100376620: 60S acidic ribosomal protein P0-like [K02941]
100372468: 60S acidic ribosomal protein P1-like [K02942]
100376135: 60S acidic ribosomal protein P2-like [K02943]
100306926: 5.8S ribosomal RNA [K01986]
